L-leucine biosynthesis in Anaerofustis stercorihominis DSM 17244

Class: Amino-acid biosynthesis. Proteins placed by automatic annotation (unreviewed entries).

Sub-pathway: L-leucine from 3-methyl-2-oxobutanoate
Step 1 of 4: 2-isopropylmalate synthase (EC 2.3.3.13). Genes: leuA (ANASTE_01886, B1C9W0)
  3-methyl-2-oxobutanoate + acetyl-CoA + H2O = (2S)-2-isopropylmalate + CoA + H(+) [RHEA:21524]
Step 2 of 4: 3-isopropylmalate dehydratase (EC 4.2.1.33). Genes: leuC (ANASTE_01887, B1C9W1), leuD (ANASTE_01888, B1C9W2)
  (2R,3S)-3-isopropylmalate = (2S)-2-isopropylmalate [RHEA:32287]
Step 3 of 4: 3-isopropylmalate dehydrogenase (EC 1.1.1.85). Genes: leuB (ANASTE_01889, B1C9W3)
  (2R,3S)-3-isopropylmalate + NAD(+) = 4-methyl-2-oxopentanoate + CO2 + NADH [RHEA:32271]
Step 4 of 4: branched-chain-amino-acid transaminase (EC 2.6.1.42). Genes: ilvE (ANASTE_00772, B1C7R9)
  L-isoleucine + 2-oxoglutarate = (S)-3-methyl-2-oxopentanoate + L-glutamate [RHEA:24801]
  L-valine + 2-oxoglutarate = 3-methyl-2-oxobutanoate + L-glutamate [RHEA:24813]
  L-leucine + 2-oxoglutarate = 4-methyl-2-oxopentanoate + L-glutamate [RHEA:18321]
